Path2Models BMID000000141115: Glycine, serine and threonine metabolism
Organism: Brugia malayi
18 reactions and 14 genes.
The model assigns no subsystems; reactions are grouped by the KEGG pathway of their KEGG reaction, so a group may be only a fragment of its pathway. Arrows are two-way because the pipeline did not curate directions.

reaction | equation | compartment | EC | gene rule | PMID
MNXR4184_i: 3-Phospho-D-glycerate:NAD+ 2-oxidoreductase | H(+) + NADH(2-) + 3-phospho-hydroxypyruvate <=> 3-phospho-D-glycerate + NAD(+) | intracellular | 1.1.1.95 | Bm2496 [Bm1_57055] | -
MNXR4195_i: 2-Phospho-D-glycerate 2,3-phosphomutase | 3-phospho-D-glycerate <=> 2-phospho-D-glycerate | intracellular | 5.4.2.1, 5.4.2.4 | Bma-ipgm-1 [Bm1_04665] | -
MNXR2756_i: ATP:(R)-glycerate 3-phosphotransferase | H(+) + 3-phospho-D-glycerate + ADP <=> D-glycerate + ATP | intracellular | 2.7.1.31 | Bm2166 [Bm1_28870] | -
MNXR5057_i: L-threonine:NAD+ oxidoreductase | 2 H(+) + NADH(2-) + L-2-amino-3-oxobutanoate <=> L-threonine zwitterion + NAD(+) | intracellular | 1.1.1.103 | Bm3200 [Bm1_52960] | -
MNXR2572_i: dihydrolipoylprotein:NAD+ oxidoreductase | H(+) + NADH(2-) + lipoylprotein <=> dihydrolipoylprotein + NAD(+) | intracellular | 1.8.1.4 | Bma-dld-1 [Bm1_26290] | -
MNXR55550_i: S-aminomethyldihydrolipoylprotein:(6S)-tetrahydrofolate aminomethyltransferase (ammonia-forming) | NH4(+) + dihydrolipoylprotein + (6R)-5,10-methylenetetrahydrofolate <=> (6S)-5,6,7,8-tetrahydrofolate + S(8)-aminomethyldihydrolipoylprotein | intracellular | 2.1.2.10 | Bma-mel-32 [Bm1_45050] | -
MNXR2619_i: 5,10-Methylenetetrahydrofolate:glycine hydroxymethyltransferase | (6R)-5,10-methylenetetrahydrofolate + H2O + glycine <=> L-serine + (6S)-5,6,7,8-tetrahydrofolate | intracellular | 2.1.2.1 | Bma-mel-32 [Bm1_45050] | -
MNXR8753_i: serine racemase | L-serine <=> D-serine zwitterion | intracellular | 5.1.1.10, 5.1.1.18 | Bm5490 [Bm1_24445] | -
MNXR1363_i: L-serine hydro-lyase (adding homocysteine; L-cystathionine-forming) | H2O + L-cystathionine dizwitterion <=> homocysteine zwitterion + L-serine | intracellular | 4.2.1.22 | Bm18034 [Bm1_32965] | -
MNXR949_i: Trimethylaminoacetate:L-homosysteine S-methyltransferase | homocysteine zwitterion + betaine <=> N,N-dimethylglycine zwitterion + L-methionine zwitterion | intracellular | 2.1.1.5 | Bm10931 [Bm1_40665] | -
MNXR59267_i: N,N-dimethylglycine:electron-transfer flavoprotein oxidoreductase (demethylating) | H2O + Electron-transferring flavoprotein + N,N-dimethylglycine zwitterion <=> a reduced electron-transfer flavoprotein + sarcosine + formaldehyde | intracellular | 1.5.8.4 | Bm6398 [Bm1_17220] | -
MNXR4486_i: O-phospho-L-serine phosphohydrolase | H2O + O-phospho-L-serine <=> L-serine + phosphate | intracellular | 3.1.3.2, 3.1.3.26, 3.1.3.3, 3.1.3.8 | Bm6954 [Bm1_49380] | -
MNXR35532_i: L-serine hydro-lyase (adding hydrogen sulfide, L-cysteine-forming) | H2O + L-cysteine zwitterion <=> H(+) + L-serine + hydrogen sulfide | intracellular | 4.2.1.22, 4.4.1.1 | Bm18034 [Bm1_32965] | -
MNXR1151_i: R08557 | H(+) + NADH(2-) + betaine aldehyde <=> NAD(+) + choline | intracellular | 1.1.1.-, 1.1.1.1, 1.1.99.1 | Bm2560 [Bm1_39805] | -
MNXR56289_i: choline:acceptor 1-oxidoreductase | choline + an oxidized electron acceptor <=> AH2 + betaine aldehyde | intracellular | 1.1.99.1 | Bm2560 [Bm1_39805] | -
MNXR18214_i: R08558 | H(+) + betaine aldehyde + NADPH <=> NADP(+) + choline | intracellular | 1.1.1.-, 1.1.1.1 | Bm2560 [Bm1_39805] | -
MNXR1358_i: L-cystathionine cysteine-lyase (deaminating; 2-oxobutanoate-forming) | H2O + L-cystathionine dizwitterion <=> NH4(+) + 2-oxobutanoate + L-cysteine zwitterion | intracellular | 4.4.1.1 | Bm7629 [Bm1_05320] | -
MNXR2743_i: Acetyl-CoA:glycine C-acetyltransferase | H(+) + CoA + L-2-amino-3-oxobutanoate <=> acetyl-CoA(4-) + glycine | intracellular | 2.3.1.29, 2.3.1.37 | Bm5998 [Bm1_01535] | -